A KEGG organism pathway
Organism: Drosophila arizonae (Eukaryotes > Animals > Insects > Diptera)
Projected from a reference pathway through KEGG orthologs, so not all of it need apply to this organism.

[Reactions]
- Capecitabine (JAN/USP/INN) => 5'-Deoxy-5-fluorocytidine. Capecitabine + H2O <=> 5'-Deoxy-5-fluorocytidine + 1-Pentanol + CO2 (R08220, EC 3.1.1.1). Catalysed by carboxylesterase 1: 108608990, 108620982.
- 5'-Deoxy-5-fluorocytidine => Doxifluridine (JP19/INN). 5'-Deoxy-5-fluorocytidine + H2O <=> 5'-Deoxy-5-fluorouridine + Ammonia (R08221, EC 3.5.4.5). Catalysed by cytidine deaminase: 108610164, 108610166, 108610167.
- Fluorouracil (JP19/USP/INN) => 5,6-Dihydro-5-fluorouracil. 5-FU + NADPH + H+ <=> 5,6-Dihydro-5-fluorouracil + NADP+ (R08226, EC 1.3.1.2). Catalysed by dihydropyrimidine dehydrogenase (NADP+): su(r) (108619914).
- 5,6-Dihydro-5-fluorouracil => alpha-Fluoro-beta-ureidopropionic acid. 5,6-Dihydro-5-fluorouracil + H2O <=> alpha-Fluoro-beta-ureidopropionic acid (R08227, EC 3.5.2.2). Catalysed by dihydropyrimidinase: 108617100, 108620957.
- alpha-Fluoro-beta-ureidopropionic acid => alpha-Fluoro-beta-alanine. alpha-Fluoro-beta-ureidopropionic acid + H2O <=> alpha-Fluoro-beta-alanine + CO2 + Ammonia (R08228, EC 3.5.1.6). Catalysed by beta-ureidopropionase: pyd3 (108617306).
- Fluorouracil (JP19/USP/INN) <=> 5-Fluorouridine. 5-FU + alpha-D-Ribose 1-phosphate <=> 5-Fluorouridine + Orthophosphate (R08229, EC 2.4.2.3). Catalysed by uridine phosphorylase: 108617581, 108617593, 108617624.
- 5-Fluorouridine => 5-Fluorouridine monophosphate. 5-Fluorouridine + ATP <=> 5-Fluorouridine monophosphate + ADP (R08232, EC 2.7.1.48). Catalysed by uridine kinase: l(2)k01209 (108615007), Uck (108616348).
- 5-Fluorouridine monophosphate => 5-Fluorouridine diphosphate. ATP + 5-Fluorouridine monophosphate <=> ADP + 5-Fluorouridine diphosphate (R11891, EC 2.7.4.14). Catalysed by UMP-CMP kinase: Cmpk (108621448).
- 5-Fluorouridine diphosphate => 5-Fluorodeoxyuridine diphosphate. 5-Fluorodeoxyuridine diphosphate + Thioredoxin disulfide + H2O <=> 5-Fluorouridine diphosphate + Thioredoxin (R11893, EC 1.17.4.1). Catalysed by ribonucleoside-diphosphate reductase subunit M1: RnrL (108609704); ribonucleoside-diphosphate reductase subunit M2: RnrS (108616269).
- 5-Fluorodeoxyuridine diphosphate => 5-Fluorodeoxyuridine triphosphate. ATP + 5-Fluorodeoxyuridine diphosphate <=> ADP + 5-Fluorodeoxyuridine triphosphate (R11895, EC 2.7.4.6). Catalysed by nucleoside-diphosphate kinase: 108619264, nmdyn-D6 (108620628), awd (108620866).
- 5-Fluorodeoxyuridine triphosphate => 5-Fluorodeoxyuridine monophosphate. 5-Fluorodeoxyuridine triphosphate + H2O <=> 5-Fluorodeoxyuridine monophosphate + Diphosphate (R11896, EC 3.6.1.23). Catalysed by dUTP diphosphatase: dUTPase (108609708).
- 5-Fluorodeoxyuridine monophosphate => 5-Fluorodeoxyuridine diphosphate. ATP + 5-Fluorodeoxyuridine monophosphate <=> ADP + 5-Fluorodeoxyuridine diphosphate (R11892, EC 2.7.4.14). Catalysed by UMP-CMP kinase: Cmpk.
- 5-Fluorouridine diphosphate => 5-Fluorouridine triphosphate. ATP + 5-Fluorouridine diphosphate <=> ADP + 5-Fluorouridine triphosphate (R11894, EC 2.7.4.6). Catalysed by nucleoside-diphosphate kinase: 108619264, nmdyn-D6, awd.
- Fluorouracil (JP19/USP/INN) => 5-Fluorouridine monophosphate. 5-FU + 5-Phospho-alpha-D-ribose 1-diphosphate <=> 5-Fluorouridine monophosphate + Diphosphate (R08231, EC 2.4.2.10). Catalysed by uridine monophosphate synthetase: r-l (108621374).
- Mercaptopurine (INN) => 6-Thiourate. 6-Mercaptopurine + 2 H2O + 2 Oxygen <=> 6-Thiourate + 2 Hydrogen peroxide (R08235, EC 1.17.3.2). Catalysed by xanthine dehydrogenase/oxidase: ry (108616762), AOX2 (108620959).
- 6-Thioinosine-5'-monophosphate => 6-Thioxanthine 5'-monophosphate. 6-Thioinosine-5'-monophosphate + NAD+ + H2O <=> 6-Thioxanthine 5'-monophosphate + NADH + H+ (R08240, EC 1.1.1.205). Catalysed by IMP dehydrogenase: ras (108618272).
- 6-Thioxanthine 5'-monophosphate => 6-Thioguanosine monophosphate. 6-Thioxanthine 5'-monophosphate + ATP + L-Glutamine + H2O <=> 6-Thioguanosine monophosphate + AMP + Diphosphate + L-Glutamate (R08244, EC 6.3.5.2). Catalysed by GMP synthase (glutamine-hydrolysing): bur (108610719).
- 6-Mercaptopurine ribonucleoside triphosphate => 6-Thioinosine-5'-monophosphate. 6-Mercaptopurine ribonucleoside triphosphate + H2O <=> 6-Thioinosine-5'-monophosphate + Diphosphate (R08243, EC 3.6.1.66). Catalysed by XTP/dITP diphosphohydrolase: 108612000.
- N-Acetylisoniazid => Isonicotinic acid + Acetylhydrazine. N-Acetylisoniazid + H2O <=> Acetylhydrazine + Isonicotinic acid (R08249, EC 3.1.1.1). Catalysed by carboxylesterase 1: 108608990, 108620982.
- Hepatotoxins => R-S-Glutathione. Hepatotoxins + Glutathione <=> R-S-Glutathione (R11905, EC 2.5.1.18). Catalysed by glutathione S-transferase: GstD11 (108608593), 108608595, 108608596, 108608597, gfzf (108608874), 108609271, 108611486, GstO2 (108613357), GstO3 (108613359), 108614161, 108614163, GstE13 (108615386), GstE10 (108615697), 108615698, 108615699, GstE9 (108615700), 108615701, GstE12 (108616002), GstT1 (108616059), 108616081, GstE11 (108617583), GstE14 (108617617), GstT4 (108619076), 108619136, 108619138, Mgstl (108619431), GstT3 (108620051).
- Isoniazid (JP19/USP/INN) => Hydrazine + Isonicotinic acid. Isoniazid + H2O <=> Isonicotinic acid + Hydrazine (R08251, EC 3.1.1.1). Catalysed by carboxylesterase 1: 108608990, 108620982.
- Irinotecan (INN) => SN-38. Irinotecan + H2O <=> SN-38 + 1,4'-Bipiperidine-1'-carboxylic acid (R08255, EC 3.1.1.1). Catalysed by carboxylesterase 1: 108608990, 108620982.
- SN-38 => SN38 glucuronide. SN-38 + UDP-glucuronate <=> SN38 glucuronide + UDP (R08259, EC 2.4.1.17). Catalysed by glucuronosyltransferase: 108609450, 108609549, Ugt36D1 (108609671), Ugt36A1 (108610005), Ugt37D1 (108610833), Ugt307A1 (108610947), Ugt36F1 (108610960), Ugt301D1 (108611558), 108614249, Ugt305A1 (108614718), 108616208, Ugt49C1 (108616209), Ugt317A1 (108617206), 108620819, 108621622, Ugt49B2 (108621715).
- SN38 glucuronide => SN-38. SN38 glucuronide + H2O <=> SN-38 + D-Glucuronate (R08260, EC 3.2.1.31). Catalysed by beta-glucuronidase: 108616970, 108616971.
- NPC => SN-38. NPC + H2O <=> SN-38 + 4-Amino-1-piperidinecarboxylic acid (R08258, EC 3.1.1.1). Catalysed by carboxylesterase 1: 108608990, 108620982.

[Compounds on the reference map, across all species]
NAD+; NADP+; R-S-Glutathione; 6-Mercaptopurine; 5-Fluorodeoxyuridine monophosphate; 6-Thioinosine-5'-monophosphate; Hydrazine; Fluoroacetate; Azathioprine; Isoniazid; Isonicotinic acid; Acetylhydrazine; N-Acetylisoniazid; Thioguanine; 5-FU; SN-38; SN38 glucuronide; 5-Fluorodeoxyuridine; Capecitabine; Tegafur; 5'-Deoxy-5-fluorouridine; Carmofur; APC; NPC; 6-Thiourate; 6-Methylmercaptopurine; 6-Methylthiopurine 5'-monophosphate ribonucleotide; 6-Mercaptopurine ribonucleoside 5'-diphosphate; 6-Mercaptopurine ribonucleoside triphosphate; 6-Thioxanthine 5'-monophosphate; 6-Thioguanosine monophosphate; 6-Methylthioguanosine monophosphate; 1-Methyl-4-nitroimidazole; N,N'-Diacetylhydrazine; Isonicotinylglycine; Isoniazid pyruvate; Isoniazid alpha-ketoglutaric acid; 5,6-Dihydro-5-fluorouracil; alpha-Fluoro-beta-ureidopropionic acid; alpha-Fluoro-beta-alanine; 5-Fluorouridine; 5-Fluorouridine monophosphate; 5'-Deoxy-5-fluorocytidine; Irinotecan; 5-Fluorouridine diphosphate; 5-Fluorouridine triphosphate; 5-Fluorodeoxyuridine diphosphate; 5-Fluorodeoxyuridine triphosphate; Isonicotinoyl radical; Hepatotoxins; Isonicotinoyl-NAD adduct; Isonicotinoyl-NADP adduct

This pathway is Drug metabolism - other enzymes - Drosophila arizonae.
KEGG pathway daz00983
Class: Metabolism > Xenobiotics biodegradation and metabolism
